indole-3-acetate inactivation VIII

Organism: Fragaria vesca subsp. Vesca
Source: Fvesca_vescaCyc enzyme list, placed on PMN pathways by enzyme name (computationally predicted pathway/genome database)

Identifier: PWY-6219
Synonyms: IAA-amino acid conjugate biosynthesis; indole-3-acetyl-amino acid conjugate biosynthesis; IAA-amide conjugate biosynthesis
Pathway class: Indole-3-acetate Inactivation
Evidence in the reference record: experimental
References: PMID 15659623

Summary (from the reference record of this pathway):
Indole-3-acetic acid (IAA), a prevalent form of auxin, is an important phytohormone that affects many aspects of plant development throughout the whole plant life cycle. IAA also plays a crucial role in allowing plants to respond to the biotic and abiotic stimuli they encounter [PMID 15749753]. IAA is subject to a number of biochemical modifications that regulate its activity and allow plants to fine tune their levels of active auxin [PMID 15749753]. IAA can be conjugated to a number of amino acids through the activity of enzymes with structural similarity to the firefly luciferase family of adenylate forming enzymes [PMID 15659623]. Some of these amino acid modifications can be reversed through the activity of amido hydrolases [PMID 7792259, 10072397], suggesting that some compounds, such as IAA-alanine and IAA-leucine, are storage forms of auxin that can be metabolized to contribute to the pool of free auxin [PMID 15659623]. Other IAA-amino acid conjugates, such as IAA-aspartate, are targeted for further breakdown ([PMID 9733548] (see indole-3-acetate degradation IV) and act as intermediates in IAA catabolic pathways. Given the importance of auxin homeostatic maintenance, the transcripts encoding several IAA-amido synthetases are up-regulated in response to applications of free auxin (rev in [PMID 15659623]). Together with an array of other IAA-based modification pathways (see superpathway of indole-3-acetate conjugate biosynthesis), IAA-amino acid conjugation appears to play a vital role in regulating the active levels of a potent phytohormone.

Reaction steps:
1. (indol-3-yl)acetate + L-phenylalanine + ATP => H+ + indole-3-acetyl-phenylalanine + AMP + diphosphate (EC 6.3; RXN-9084)
   enzyme: indole-3-acetyl-phenylalanine synthetase, encoded by FvH4_2g25330, FvH4_3g04010, FvH4_3g21460, FvH4_4g22430, FvH4_1g16980, FvH4_2g04750
2. (indol-3-yl)acetate + L-valine + ATP => H+ + indole-3-acetyl-valine + AMP + diphosphate (EC 6.3; RXN-9083)
   enzyme: indole-3-acetyl-valine synthetase, encoded by FvH4_2g25330, FvH4_3g04010, FvH4_3g21460, FvH4_1g16980, FvH4_2g04750
3. (indol-3-yl)acetate + L-glutamine + ATP => H+ + indole-3-acetyl-glutamine + AMP + diphosphate (EC 6.3; RXN-2948)
   enzyme: indole-3-acetyl-glutamine synthetase, encoded by FvH4_2g25330, FvH4_3g04010, FvH4_3g21460, FvH4_4g22430
   follows step 1
4. (indol-3-yl)acetate + L-glutamate + ATP => H+ + indole-3-acetyl-glutamate + AMP + diphosphate (EC 6.3; RXN-2947)
   enzyme: indole-3-acetyl-glutamate synthetase, encoded by FvH4_2g25330, FvH4_3g04010, FvH4_3g21460, FvH4_4g22430, FvH4_1g16980, FvH4_2g04750
   follows step 1, 2
5. (indol-3-yl)acetate + L-aspartate + ATP => H+ + indole-3-acetyl-L-aspartate + AMP + diphosphate (EC 6.3; RXN-2946)
   enzyme: indole-3-acetyl-aspartate synthetase, encoded by FvH4_2g25330, FvH4_3g04010, FvH4_3g21460, FvH4_4g22430, FvH4_1g16980, FvH4_2g04750
   follows step 1, 2, 3
6. (indol-3-yl)acetate + L-alanine + ATP => H+ + indole-3-acetyl-L-alanine + AMP + diphosphate (EC 6.3; RXN-2944)
   enzyme: indole-3-acetyl-alanine synthetase, encoded by FvH4_2g25330, FvH4_3g04010, FvH4_3g21460, FvH4_4g22430
   follows step 1, 2, 3, 4
7. (indol-3-yl)acetate + L-leucine + ATP => H+ + indole-3-acetyl-L-leucine + diphosphate + AMP (EC 6.3; RXN-2945)
   no enzyme is linked to this step in the database
   follows step 1, 2, 3, 4, 5

Genes (6): FvH4_2g25330, FvH4_3g04010, FvH4_3g21460, FvH4_4g22430, FvH4_1g16980, FvH4_2g04750
